Cell cycle > organelle machineries > organelle fission > plastid division > MinE FtsZ assembly factor
Arabidopsis thaliana, MapMan bin assignment (Mercator4 X4, Ensembl Plants 39)

Identifier: 13.5.2.2.4
Parent bin: Cell cycle > organelle machineries > organelle fission > plastid division

Genes assigned to this bin (1):
- MINE1 (homologue of bacterial MinE 1)
